Organism: Arabidopsis thaliana
Source: MapMan bin assignment (Mercator4 X4, Ensembl Plants 39)

Genes assigned to this bin (1):
- UVR3 (DNA photolyase family protein)

MapMan bin: DNA damage response > DNA repair mechanisms > photoreactivation > 6-4-type photolyase (UVR3)
Identifier: 14.5.1.1
Parent bin: DNA damage response > DNA repair mechanisms > photoreactivation
